A KEGG organism pathway
Organism: Acinetobacter calcoaceticus (Prokaryotes > Bacteria > other Gammaproteobacteria > Acinetobacter)
Genes are placed on KEGG's reference pathway by orthology. The organism may not use every step.

Reaction sequence 1 (genes listed for only part of it)
Step 1: D-Erythrose 4-phosphate <=> 4-Phospho-D-erythronate. Reaction R01825. No gene is listed for this step.
Step 2: 4-Phospho-D-erythronate <=> 2-Oxo-3-hydroxy-4-phosphobutanoate. 4-Phospho-D-erythronate + NAD+ <=> 2-Oxo-3-hydroxy-4-phosphobutanoate + NADH + H+ (R04210, EC 1.1.1.290). Catalysed by erythronate-4-phosphate dehydrogenase: BUM88_15185.
Step 3: 2-Oxo-3-hydroxy-4-phosphobutanoate <=> O-Phospho-4-hydroxy-L-threonine. O-Phospho-4-hydroxy-L-threonine + 2-Oxoglutarate <=> 2-Oxo-3-hydroxy-4-phosphobutanoate + L-Glutamate (R05085, EC 2.6.1.52). Catalysed by phosphoserine aminotransferase: BUM88_15080.
Step 4: O-Phospho-4-hydroxy-L-threonine => 2-Amino-3-oxo-4-phosphonooxybutyrate. O-Phospho-4-hydroxy-L-threonine + NAD+ <=> 2-Amino-3-oxo-4-phosphonooxybutyrate + NADH + H+ (R05681, EC 1.1.1.262). Catalysed by 4-hydroxythreonine-4-phosphate dehydrogenase: BUM88_16950.
Step 5: 2-Amino-3-oxo-4-phosphonooxybutyrate => 3-Amino-2-oxopropyl phosphate. 2-Amino-3-oxo-4-phosphonooxybutyrate <=> 3-Amino-2-oxopropyl phosphate + CO2 (R07406, EC 1.1.1.262). Catalysed by 4-hydroxythreonine-4-phosphate dehydrogenase: BUM88_16950.
Step 6: 3-Amino-2-oxopropyl phosphate => Pyridoxine phosphate. 3-Amino-2-oxopropyl phosphate + 1-Deoxy-D-xylulose 5-phosphate <=> Pyridoxine phosphate + Orthophosphate + 2 H2O (R05838, EC 2.6.99.2). Catalysed by pyridoxine 5-phosphate synthase: BUM88_14740.
Step 7: Pyridoxine phosphate => Pyridoxal phosphate. Pyridoxine phosphate + Oxygen <=> Hydrogen peroxide + Pyridoxal phosphate (R00278, EC 1.4.3.5). Catalysed by pyridoxamine 5'-phosphate oxidase: BUM88_18775.

Further reactions
  O-Phospho-4-hydroxy-L-threonine => 4-Hydroxy-L-threonine. O-Phospho-4-hydroxy-L-threonine + H2O <=> 4-Hydroxy-L-threonine + Orthophosphate (R05086, EC 4.2.3.1). Catalysed by threonine synthase: BUM88_01100.
  Pyridoxine <=> Pyridoxal. Pyridoxine + Oxygen <=> Pyridoxal + Hydrogen peroxide (R01711, EC 1.4.3.5). Catalysed by pyridoxamine 5'-phosphate oxidase: BUM88_18775.
  Pyridoxamine phosphate => Pyridoxal phosphate. Pyridoxamine phosphate + H2O + Oxygen <=> Pyridoxal phosphate + Ammonia + Hydrogen peroxide (R00277, EC 1.4.3.5). Catalysed by pyridoxamine 5'-phosphate oxidase: BUM88_18775.
  Pyridoxamine <=> Pyridoxal. Pyridoxamine + H2O + Oxygen <=> Pyridoxal + Ammonia + Hydrogen peroxide (R01710, EC 1.4.3.5). Catalysed by pyridoxamine 5'-phosphate oxidase: BUM88_18775.

The pathway described above: Vitamin B6 metabolism - Acinetobacter calcoaceticus
KEGG pathway acal00750
Class: Metabolism > Metabolism of cofactors and vitamins
